DNA damage response > homologous recombination repair (HR) > Smc5-Smc6 complex > NSE2-SMC5-SMC6 subcomplex > component SMC6
Olea europaea, MapMan bin assignment (PLAZA 5.0)

Identifier: 14.3.6.1.2
Parent bin: DNA damage response > homologous recombination repair (HR) > Smc5-Smc6 complex > NSE2-SMC5-SMC6 subcomplex

Genes assigned to this bin (2):
- Oeu021706.1
- Oeu021707.2
